Phosphotransferase system (PTS) - Arcanobacterium haemolyticum
KEGG pathway ahe02060
Organism: Arcanobacterium haemolyticum (Prokaryotes > Bacteria > Actinomycetota > Arcanobacterium)
Genes are placed on KEGG's reference pathway by orthology. The organism may not use every step.
Class: Environmental Information Processing > Membrane transport

Interactions and regulation (reference wiring, genes placed by orthology)
- Arch_1460 [ptsI] activates Arch_1461 [ptsH] by phosphorylation.
- Arch_1461 [ptsH] activates Arch_1588 [crr], Arch_1589 [nagE] and Arch_1458 [bglF] by phosphorylation.
- Arch_1588 [crr] is linked to D-Glucose 6-phosphate (relation type not given).
- Arch_1589 [nagE] is linked to N-Acetyl-D-glucosamine 6-phosphate (relation type not given).
- Arch_1588 [crr] is linked to Maltose 6'-phosphate/D-Glucose 6-phosphate (relation type not given).
- Arch_1458 [bglF] is linked to Arbutin 6-phosphate/Salicin 6-phosphate (relation type not given).
- Arch_1588 [crr] is linked to Arbutin 6-phosphate/Salicin 6-phosphate/6-Phospho-beta-D-glucosyl-(1,4)-D-glucose (relation type not given).
- Arch_1588 [crr] is linked to N-Acetylmuramic acid 6-phosphate (relation type not given).
- Arch_1588 [crr] is linked to alpha,alpha'-Trehalose 6-phosphate (relation type not given).
- D-Glucose is linked to Arch_1588 [crr] (relation type not given).
- N-Acetyl-D-glucosamine is linked to Arch_1589 [nagE] (relation type not given).
- Maltose/D-Glucose is linked to Arch_1588 [crr] (relation type not given).
- Arbutin/Salicin is linked to Arch_1458 [bglF] (relation type not given).
- Arbutin/Salicin/Cellobiose is linked to Arch_1588 [crr] (relation type not given).
- alpha,alpha-Trehalose is linked to Arch_1588 [crr] (relation type not given).
- N-Acetylmuramate is linked to Arch_1588 [crr] (relation type not given).

Genes
- Arch_1460: phosphoenolpyruvate-protein phosphotransferase [K08483; EC 2.7.3.9]
- Arch_1461: Phosphotransferase system, phosphocarrier protein HPr [K02784]
- Arch_1588: PTS system, glucose subfamily, IIA subunit [K02777; EC 2.7.1.-]
- Arch_1589: PTS system, N-acetylglucosamine-specific IIBC subunit [K02804; EC 2.7.1.193]
- Arch_1458: PTS system, glucose subfamily, IIA subunit [K02757; EC 2.7.1.-]
